Organism: Prunus persica

Inferred computationally, by protein orthology, from the curated rice pathway; names of forms and residue numbers follow that pathway's proteins.

Steps:

Reaction 1: Naringenin 3-dioxygenase
Inputs: naringenin + O2 + 2OG
Outputs: CO2 + SUCCA + dihydrokaempferol
Compartment: cytosol
Catalysed by: F3H, flavanone 3-dioxygenase activity (EC 1.14.11.9)
Where:
  naringenin = (S)-naringenin
  2OG = 2-oxoglutarate(2-)
  SUCCA = succinate(2-)

Members (1): F3H

Name of the pathway: Flavonoid biosynthesis
Plant Reactome R-PPE-1119531; GO: flavonoid biosynthetic process (GO:0009813)

Parent pathway: Secondary metabolism